Polypeptide chain elongation in Mytilus coruscus

Class: Protein biosynthesis. Proteins placed by automatic annotation (unreviewed entries).

Other members. Genes: MCOR_10252 (A0A6J8ATN8)
